Biosynthesis of various plant secondary metabolites - Beta proteobacterium CB
KEGG pathway bprc00999
Organism: Beta proteobacterium CB (Prokaryotes > Bacteria > Betaproteobacteria > unclassified Betaproteobacteria)
Projected from a reference pathway through KEGG orthologs, so not all of it need apply to this organism.
Only part of this genome's gene assignments is listed here.
Class: Metabolism > Biosynthesis of other secondary metabolites

Reactions:
* L-Methionine => S-Adenosyl-L-methionine. Orthophosphate + Diphosphate + S-Adenosyl-L-methionine <=> ATP + L-Methionine + H2O (R00177, EC 2.5.1.6). Catalysed by S-adenosylmethionine synthetase: D521_2005.
* 3-Dehydroshikimate => 3,5-Dehydroshikimate. 3-Dehydroshikimate + NADP+ <=> 3,5-Dehydroshikimate + NADPH + H+ (R12885, EC 1.1.1.25). Catalysed by shikimate dehydrogenase: D521_0220.
